XMP biosynthesis via de novo pathway in Novosphingobium aerophilum

Class: Purine metabolism. Proteins placed by automatic annotation (unreviewed entries).

Sub-pathway: XMP from IMP
Step 1 of 1: IMP dehydrogenase (EC 1.1.1.205). Genes: guaB (H7F49_11120, A0A7X1F946)
  IMP + NAD(+) + H2O = XMP + NADH + H(+) [RHEA:11708]
